Organism: Elusimicrobium minutum Pei191, genome GCF_000020145.1 (Other_Bacteria); 4 of 8 orthologous groups of one pathway present.

- UbiE, Ubiquinone/menaquinone biosynthesis C-methylase UbiE/MenG (COG2226): EMIN_RS01250 (WP_012414425.1, 195 aa), EMIN_RS03910 (WP_012414928.1, 261 aa), EMIN_RS04960 (WP_012415135.1, 162 aa)
- BioF, 7-keto-8-aminopelargonate synthetase (COG0156; EC 2.3.1.47): EMIN_RS00755 (WP_012414327.1, 395 aa), EMIN_RS06030 (WP_012415350.1, 396 aa)
- BioB, Biotin synthase (COG0502; EC 2.8.1.6): EMIN_RS06760 (WP_012415494.1, 346 aa)
- BirA2, Biotin-protein ligase (COG0340; EC 6.3.4.15): EMIN_RS07840 (WP_012415696.1, 186 aa)
Not found in this genome: CypX (COG2124), BioW (COG1424), BioA (COG0161), BioD (COG0132)

Pathway or system: Biotin biosynthesis.
